Organism: Rotaria socialis. Proteins placed by automatic annotation (unreviewed entries).

Sub-pathway: (S)-dihydroorotate from bicarbonate
Step 2 of 3: aspartate carbamoyltransferase (EC 2.1.3.2); carbamoyl-phosphate synthase (glutamine-hydrolyzing) (EC 6.3.5.5); dihydroorotase (EC 3.5.2.3); carbamoyl-phosphate synthase (ammonia) (EC 6.3.4.16); glutaminase (EC 3.5.1.2). Genes: UJA718_LOCUS13212 (A0A820ID48)
  carbamoyl phosphate + L-aspartate = N-carbamoyl-L-aspartate + phosphate + H(+) [RHEA:20013]
  hydrogencarbonate + L-glutamine + 2 ATP + H2O = carbamoyl phosphate + L-glutamate + 2 ADP + phosphate + 2 H(+) [RHEA:18633]
  (S)-dihydroorotate + H2O = N-carbamoyl-L-aspartate + H(+) [RHEA:24296]
  hydrogencarbonate + NH4(+) + 2 ATP = carbamoyl phosphate + 2 ADP + phosphate + 2 H(+) [RHEA:18029]
  L-glutamine + H2O = L-glutamate + NH4(+) [RHEA:15889]

Not placed at a step:
Other members. Genes: UJA718_LOCUS344 (A0A819UW87), UJA718_LOCUS12684 (A0A820HU55)

Pathway: UMP biosynthesis via de novo pathway (pyrimidine metabolism) in Rotaria socialis.
